Organism: Homo sapiens

Components:
CYBB (NADPH oxidase 2, UniProt P04839)
LRTM3 (Leucine-rich repeat transmembrane protein 3, UniProt Q8NDH2)

hu.MAP: huMAP3_04157.1
Evidence: machine learning method evidence used in automatic assertion (ECO:0008004)

Complex: Predicted complex CYBB-LRTM3
Complex Portal accession: CPX-24416